Organism: Vigna unguiculata. Proteins placed by automatic annotation (unreviewed entries).

Sub-pathway: L-leucine from 3-methyl-2-oxobutanoate
Step 1 of 4: 2-isopropylmalate synthase (EC 2.3.3.13). Genes: DEO72_LG9g706 (A0A4D6MYF3)
  3-methyl-2-oxobutanoate + acetyl-CoA + H2O = (2S)-2-isopropylmalate + CoA + H(+) [RHEA:21524]
Step 3 of 4: 3-isopropylmalate dehydrogenase (EC 1.1.1.85). Genes: DEO72_LG10g53 (A0A4D6N9J2)
  (2R,3S)-3-isopropylmalate + NAD(+) = 4-methyl-2-oxopentanoate + CO2 + NADH [RHEA:32271]

Not placed at a step:
Other members. Genes: DEO72_LG9g796 (A0A4D6MWB0), DEO72_LG9g2716 (A0A4D6N1P8)

Pathway: L-leucine biosynthesis (amino-acid biosynthesis) in Vigna unguiculata.
